One subsystem of KBase model GCF_000025865.1, a genome-scale metabolic model of Methanohalophilus mahii DSM 5219: 8 reactions and 13 genes.
The model file names no subsystems; reactions are grouped by the subsystem or pathway that their identifiers have in BiGG, VMH, KEGG or MetaCyc, so a group may be only a fragment of its pathway.

1. Succinate-semialdehyde:NAD+ oxidoreductase, EC 1.2.1.16, 1.2.1.24
   H2O + NAD + 4-Oxobutanoate <=> NADH + Succinate + 2 H+  (cytosol)
   Genes: MMAH_RS00865
   KEGG R00713

2. L-Citrulline:L-aspartate ligase (AMP-forming), EC 6.3.4.5
   ATP + L-Aspartate + Citrulline <=> PPi + AMP + 2 H+ + L-Argininosuccinate  (cytosol)
   Genes: MMAH_RS04840
   KEGG R01954

3. 2-(Nomega-L-arginino)succinate arginine-lyase (fumarate-forming), EC 4.3.2.1
   L-Argininosuccinate <=> L-Arginine + Fumarate  (cytosol)
   Genes: argH
   KEGG R01086

4. L-glutamine:D-fructose-6-phosphate isomerase (deaminating), EC 2.6.1.16
   L-Glutamine + D-fructose-6-phosphate <=> L-Glutamate + D-Glucosamine phosphate  (cytosol)
   Genes: glmS
   KEGG R00768

5. L-Glutamate:ammonia ligase (ADP-forming), EC 6.3.1.2
   ATP + NH3 + L-Glutamate => ADP + Phosphate + L-Glutamine + H+  (cytosol)
   Genes: glnA and glnA
   KEGG R00253

6. L-Glutamate:NADP+ oxidoreductase (transaminating), EC 1.4.1.13
   NADP + 2 L-Glutamate <=> NADPH + 2-Oxoglutarate + L-Glutamine + H+  (cytosol)
   Genes: MMAH_RS08925 and MMAH_RS01035 and gltA and MMAH_RS07870
   KEGG R00114

7. L-Aspartate:2-oxoglutarate aminotransferase, EC 2.6.1.1
   2-Oxoglutarate + L-Aspartate <=> L-Glutamate + Oxaloacetate  (cytosol)
   Genes: MMAH_RS05605 and hisC and MMAH_RS01425 and MMAH_RS09340
   KEGG R00355

8. L-aspartate:L-glutamine amido-ligase (AMP-forming), EC 6.3.5.4
   H2O + ATP + L-Aspartate + L-Glutamine => PPi + AMP + L-Glutamate + 2 H+ + L-Asparagine  (cytosol)
   KEGG R00578

Subsystem: Alanine, aspartate and glutamate metabolism